One subsystem of AGORA2 Campylobacter troglodytis MIT 05 9149A, a genome-scale metabolic model of Campylobacter troglodytis MIT 05 9149A, version 2.01: 3 reactions and 5 genes.

reaction | equation | compartment | EC | gene rule | PMID
Alanyl Aminopeptidase (Cys-Gly) | L-cysteinylglycine + H2O -> L-cysteine + Glycine | cytosol | 3.4.11.1, 3.4.11.2, 3.4.11.23, 3.4.13.-, 3.4.13.18 | Campylobacter_troglodytis_MIT_05_9149A__.RAST.CDS.3467 or Campylobacter_troglodytis_MIT_05_9149A__.RAST.CDS.2518 or Campylobacter_troglodytis_MIT_05_9149A__.RAST.CDS.578 or Campylobacter_troglodytis_MIT_05_9149A__.RAST.CDS.988 | -
Glutathione Synthetase | ATP + gamma-L-Glutamyl-L-cysteine + Glycine -> ADP + Reduced glutathione + H+ + phosphate | cytosol | 6.3.2.3 | Campylobacter_troglodytis_MIT_05_9149A__.RAST.CDS.2238 | -
Gamma-glutamyltransferase | L-cysteinylglycine + L-glutamate -> Reduced glutathione + H2O | cytosol | 2.3.2.2 | - | -

Genes: Campylobacter_troglodytis_MIT_05_9149A__.RAST.CDS.3467, Campylobacter_troglodytis_MIT_05_9149A__.RAST.CDS.2518, Campylobacter_troglodytis_MIT_05_9149A__.RAST.CDS.578, Campylobacter_troglodytis_MIT_05_9149A__.RAST.CDS.988, Campylobacter_troglodytis_MIT_05_9149A__.RAST.CDS.2238

Subsystem: Glutathione metabolism